A KEGG organism pathway
Organism: Shewanella aegiceratis (Prokaryotes > Bacteria > other Gammaproteobacteria > Shewanella)
Projected from a reference pathway through KEGG orthologs, so not all of it need apply to this organism.

Reactions:
  Phenylpyruvate <=> L-Phenylalanine. L-Phenylalanine + 2-Oxoglutarate <=> Phenylpyruvate + L-Glutamate (R00694, EC 2.6.1.1, 2.6.1.57, 2.6.1.9). Catalysed by aspartate aminotransferase: K0H80_09920; histidinol-phosphate aminotransferase: hisC (K0H80_11205); aromatic-amino-acid transaminase: K0H80_10135.
  Phenylpyruvate => 2-Hydroxyphenylacetate. Phenylpyruvate + Oxygen <=> 2-Hydroxyphenylacetate + CO2 (R01372, EC 1.13.11.27). Catalysed by 4-hydroxyphenylpyruvate dioxygenase: hppD (K0H80_10985).
  L-Phenylalanine => N-Acetyl-L-phenylalanine. Acetyl-CoA + L-Phenylalanine <=> CoA + N-Acetyl-L-phenylalanine (R00693, EC 2.3.1.53). Catalysed by L-phenylalanine/L-methionine N-acetyltransferase: K0H80_04570.
  L-Phenylalanine => 2-Phenylacetamide. L-Phenylalanine + Oxygen <=> 2-Phenylacetamide + CO2 (R00698, EC 1.11.1.21). Catalysed by catalase-peroxidase: katG (K0H80_03600).
  L-Phenylalanine => L-Tyrosine. Tetrahydrobiopterin + L-Phenylalanine + Oxygen <=> Dihydrobiopterin + L-Tyrosine + H2O (R01795, EC 1.14.16.1). Catalysed by phenylalanine-4-hydroxylase: phhA (K0H80_07205).

The pathway described above: Phenylalanine metabolism - Shewanella aegiceratis
KEGG pathway saeg00360
Class: Metabolism > Amino acid metabolism
